Organism: Dioscorea dumetorum
Source: MapMan bin assignment (PLAZA 5.0)

Genes assigned to this bin (3):
- DDU521G0151
- DDU531G0011
- DDU531G0012

MapMan bin: Carbohydrate metabolism > starch metabolism > biosynthesis > starch synthase activities > starch synthase (SSI)
Identifier: 3.2.2.4.1
Parent bin: Carbohydrate metabolism > starch metabolism > biosynthesis > starch synthase activities
